Organism: Couchioplanes caeruleus subsp. caeruleus. Proteins placed by automatic annotation (unreviewed entries).

Member: beta-ketoacyl-[acyl-carrier-protein] synthase III (EC 2.3.1.180). Genes: fabH (BG844_05030, A0A1K0FR44), fabH (BG844_00845, A0A1K0GFL2)
  malonyl-[ACP] + acetyl-CoA + H(+) = 3-oxobutanoyl-[ACP] + CO2 + CoA [RHEA:12080]
Member: beta-ketoacyl-[acyl-carrier-protein] synthase I (EC 2.3.1.41); beta-ketoacyl-[acyl-carrier-protein] synthase II (EC 2.3.1.179). Genes: BG844_05040 (A0A1K0FR93)
  a fatty acyl-[ACP] + malonyl-[ACP] + H(+) = a 3-oxoacyl-[ACP] + holo-[ACP] + CO2 [RHEA:22836]
  (9Z)-hexadecenoyl-[ACP] + malonyl-[ACP] + H(+) = 3-oxo-(11Z)-octadecenoyl-[ACP] + holo-[ACP] + CO2 [RHEA:55040]
Other members. Genes: acpP (BG844_05035, A0A1K0FRJ3), BG844_00665 (A0A1K0FTP0)

Pathway: fatty acid biosynthesis (lipid metabolism) in Couchioplanes caeruleus subsp. caeruleus.
